Treponema pallidum UAB276i
==========================

Carbohydrate-active enzymes of this genome, by CAZy family (locus or protein name [GenBank protein]).
Taxonomy ID: 160
Lineage: cellular organisms; Bacteria; Pseudomonadati; Spirochaetota; Spirochaetia; Treponematales; Treponemataceae; Treponema
Glycoside Hydrolases (GH) in 5 proteins; GlycosylTransferases (GT) in 5 proteins; Carbohydrate-Binding Modules (CBM) in 7 proteins

GH23 (1): KEA90_00210 [QUK49557.1]
GH23+CBM50+CBM50 (1): KEA90_03120 [QUK49160.1]
GH57 (2): KEA90_01780 [QUK49826.1]; KEA90_00760 [QUK49654.1]
GH63 (1): KEA90_04625 [QUK49425.1]
GT26 (1): KEA90_01410 [QUK49763.1]
GT28 (1): KEA90_02605 (MurG) [QUK49967.1]
GT51 (1): KEA90_03545 [QUK49230.1]
GT119 (2): KEA90_02485 (RodA) [QUK49950.1]; KEA90_01925 (FtsW) [QUK49852.1]
CBM50 (4): KEA90_00800 [QUK49662.1]; KEA90_01315 [QUK49748.1]; KEA90_03550 [QUK50023.1]; KEA90_00205 [QUK49556.1]
CBM50+CBM50 (2): KEA90_04305 [QUK49369.1]; KEA90_02200 [QUK49902.1]